Galactose metabolism in Ibidorhyncha struthersii

Class: Carbohydrate metabolism. Proteins placed by automatic annotation (unreviewed entries).

Member: aldose 1-epimerase (EC 5.1.3.3). Genes: Galm (IBISTR_R09690, A0A7K7U6C8)
  alpha-D-glucose = beta-D-glucose [RHEA:10264]
  alpha-D-galactose = beta-D-galactose [RHEA:28675]
Member: UDP-glucose 4-epimerase (EC 5.1.3.2); UDP-N-acetylglucosamine 4-epimerase (EC 5.1.3.7). Genes: Gale (IBISTR_R01898, A0A7K7U2X6)
  UDP-alpha-D-glucose = UDP-alpha-D-galactose [RHEA:22168]
  UDP-N-acetyl-alpha-D-glucosamine = UDP-N-acetyl-alpha-D-galactosamine [RHEA:20517]
